Pyrimidine degradation in Clostridium perfringens ATCC 13124

Genome GCF_000013285.1 (Clostridia); 5 of 7 orthologous groups present.

- PncA, Ureidoacrylate amidohydrolase (COG1335; EC 3.5.1.110): CPF_RS02840 (WP_041702615.1, 219 aa)
  (1) (Z)-3-ureidoacrylate + H2O + H(+) = (Z)-3-aminoacrylate + NH4(+) + CO2. (2) (Z)-2-methylureidoacrylate + H2O + H(+) = (Z)-2-methylaminoacrylate + NH4(+) + CO2
- RidA, Enamine deaminase RidA (COG0251; EC 3.5.99.10): CPF_RS06185 (WP_003458553.1, 126 aa)
  (1) 2-iminobutanoate + H2O = 2-oxobutanoate + NH4(+). (2) 2-iminopropanoate + H2O = pyruvate + NH4(+)
- NfnB, Malonic semialdehyde reductase (COG0778; EC 1.1.1.298): CPF_RS00895 (WP_003457494.1, 222 aa), CPF_RS05570 (WP_011590584.1, 272 aa), CPF_RS05715 (WP_003456285.1, 181 aa)
  3-hydroxypropanoate + NADP(+) = 3-oxopropanoate + NADPH + H(+)
- RutF, NADH-flavin reductase (COG1853; EC 1.5.1.42): CPF_RS04905 (WP_011590501.1, 185 aa), CPF_RS08065 (WP_003457263.1, 192 aa)
  FMNH2 + NAD(+) = FMN + NADH + 2 H(+)
- UraA, Xanthine/uracil permease (COG2233): CPF_RS01935 (WP_003455285.1, 452 aa), CPF_RS06930 (WP_003477835.1, 436 aa), CPF_RS08520 (WP_003455941.1, 432 aa)
Not found in this genome: SsuD (COG2141), YdfG (COG4221)
